L-lysine biosynthesis via DAP pathway in Hyphomicrobium denitrificans ATCC 51888

Class: Amino-acid biosynthesis. Proteins placed by automatic annotation (unreviewed entries).

Sub-pathway: (S)-tetrahydrodipicolinate from L-aspartate
Step 1 of 4: aspartate kinase (EC 2.7.2.4). Genes: Hden_3525 (D8JYB2)
  L-aspartate + ATP = 4-phospho-L-aspartate + ADP [RHEA:23776]
Step 2 of 4: aspartate-semialdehyde dehydrogenase (EC 1.2.1.11). Genes: asd (Hden_3321, D8JXD3)
  L-aspartate 4-semialdehyde + phosphate + NADP(+) = 4-phospho-L-aspartate + NADPH + H(+) [RHEA:24284]
Step 3 of 4: 4-hydroxy-tetrahydrodipicolinate synthase (EC 4.3.3.7). Genes: dapA (Hden_2252, D8JR65)
  L-aspartate 4-semialdehyde + pyruvate = (2S,4S)-4-hydroxy-2,3,4,5-tetrahydrodipicolinate + H2O + H(+) [RHEA:34171]
Step 4 of 4: 4-hydroxy-tetrahydrodipicolinate reductase (EC 1.17.1.8). Genes: dapB (Hden_3326, D8JXD8)
  (S)-2,3,4,5-tetrahydrodipicolinate + NAD(+) + H2O = (2S,4S)-4-hydroxy-2,3,4,5-tetrahydrodipicolinate + NADH + H(+) [RHEA:35323]
  (S)-2,3,4,5-tetrahydrodipicolinate + NADP(+) + H2O = (2S,4S)-4-hydroxy-2,3,4,5-tetrahydrodipicolinate + NADPH + H(+) [RHEA:35331]

Sub-pathway: LL-2,6-diaminopimelate from (S)-tetrahydrodipicolinate (succinylase route)
Step 1 of 3: 2,3,4,5-tetrahydropyridine-2,6-dicarboxylate N-succinyltransferase (EC 2.3.1.117). Genes: dapD (Hden_0032, D8JPG8)
  (S)-2,3,4,5-tetrahydrodipicolinate + succinyl-CoA + H2O = (S)-2-succinylamino-6-oxoheptanedioate + CoA [RHEA:17325]
Step 3 of 3: succinyl-diaminopimelate desuccinylase (EC 3.5.1.18). Genes: dapE (Hden_0030, D8JPG6)
  N-succinyl-(2S,6S)-2,6-diaminopimelate + H2O = (2S,6S)-2,6-diaminopimelate + succinate [RHEA:22608]

Sub-pathway: DL-2,6-diaminopimelate from LL-2,6-diaminopimelate
Step 1 of 1: diaminopimelate epimerase (EC 5.1.1.7). Genes: dapF (Hden_3315, D8JXC7)
  (2S,6S)-2,6-diaminopimelate = meso-2,6-diaminopimelate [RHEA:15393]

Sub-pathway: L-lysine from DL-2,6-diaminopimelate
Step 1 of 1: diaminopimelate decarboxylase (EC 4.1.1.20). Genes: lysA (Hden_0037, D8JPH3)
  meso-2,6-diaminopimelate + H(+) = L-lysine + CO2 [RHEA:15101]
